# Lipid metabolism > lipid droplet-associated activities > associated factor (LDAP)

Organism: Anthoceros agrestis
Source: MapMan bin assignment (PLAZA 5.0)

Genes assigned to this bin (2):
- AagrBONN_evm.TU.Sc2ySwM_228.4791
- AagrBONN_evm.TU.Sc2ySwM_228.4793

Identifier: 5.9.5
Parent bin: Lipid metabolism > lipid droplet-associated activities
